Organism: Homo sapiens
Evidence: text mining, prediction, high-throughput screens or automatic expansion of pathway diagrams; not curated as such by hand

Text-mined or predicted regulation:
- Transcription factors without a cited paper, each regulates transcription of [this gene product]: BACH1, CREB3, FOXK2, GATA1, NFE2L1, NFE2L2, PKNOX1, SOX6, SREBF1, USF2, ZEB2 [ReMap, DoRothEA confidence D]; CEBPA, CTCF, E2F4, EGR1, ESR1, ETS1, FOS, FOXA1, GATA3, HNF4A, MITF, STAT1, TAL1, TFAP2C [PAZAR, DoRothEA confidence D]; NFE2, ZNF24 [JASPAR, ReMap, DoRothEA confidence C]

Intercellular roles and location: ecm, intracellular, receptor, secreted

Target: ADCK1
Identifier: Q86TW2
Protein name: AarF domain-containing protein kinase 1